# mTOR signaling pathway - Eulemur rufifrons (Bennett's brown lemur)
KEGG pathway eruf04150
Organism: Eulemur rufifrons (Bennett's brown lemur) (Eukaryotes > Animals > Mammals > Primates)
Derived from the reference map by orthology, which does not show that the pathway is active here.
Only part of this genome's gene assignments is listed here.
Class: Environmental Information Processing > Signal transduction

The mammalian (mechanistic) target of rapamycin (mTOR) is a highly conserved serine/threonine protein kinase, which exists in two complexes termed mTOR complex 1 (mTORC1) and 2 (mTORC2). mTORC1 contains mTOR, Raptor, PRAS40, Deptor, mLST8, Tel2 and Tti1. mTORC1 is activated by the presence of growth factors, amino acids, energy status, stress and oxygen levels to regulate several biological processes, including lipid metabolism, autophagy, protein synthesis and ribosome biogenesis. On the other hand, mTORC2, which consists of mTOR, mSin1, Rictor, Protor, Deptor, mLST8, Tel2 and Tti1, responds to growth factors and controls cytoskeletal organization, metabolism and survival.

## Interactions and regulation (reference wiring, genes placed by orthology)
L-Leucine inhibits SESN2.
SESN2 inhibits MIOS group (MIOS, WDR24, SEC13, 138373727 [WDR59]).
MIOS group inhibits DEPDC5/NPRL2/NPRL3.
DEPDC5/NPRL2/NPRL3 inhibits RRAGB/RRAGA.
RRAGB/RRAGA binds RRAGC/RRAGD.
L-Arginine inhibits CASTOR1.
CASTOR1 inhibits MIOS group.
CASTOR1 binds CASTOR2.
SLC7A5 binds SLC3A2.
AMP activates PRKAA2/PRKAA1.
PRKAA2/PRKAA1 activates the complex of TSC1/TSC2 + TBC1D7 by phosphorylation.
PRKAA2/PRKAA1 inhibits MTOR by phosphorylation.
The complex of TSC1/TSC2 + TBC1D7 inhibits RHEB.
RHEB activates MTOR.
MTOR binds MLST8, TELO2, RPTOR and TTI1.
MTOR activates CLIP1, GRB10, LPIN2/LPIN1/LPIN3 and RPS6KB2/RPS6KB1 by phosphorylation.
MTOR inhibits ULK1/ULK2 and EIF4EBP1 by phosphorylation.
TELO2 binds TTI1.
RPS6KB2/RPS6KB1 activates EIF4B by phosphorylation.
The complex of STK11 + STRADA/STRADB + CAB39/CAB39L activates PRKAA2/PRKAA1 by phosphorylation.
SLC38A9 activates LAMTOR1 group (LAMTOR1, LAMTOR2, LAMTOR3, LAMTOR4).
LAMTOR1 group activates the complex of RRAGB/RRAGA + RRAGC/RRAGD.
The complex of RRAGB/RRAGA + RRAGC/RRAGD activates MTOR.
ATP6V1A group (ATP6V1A, ATP6V1B2, ATP6V1B1, ATP6V1C1, ATP6V1C2, ATP6V1D, ATP6V1E1, ATP6V1E2, ATP6V1F, ATP6V1G3, ATP6V1G1, ATP6V1G2) activates LAMTOR1 group.
FNIP1/FNIP2 activates the complex of RRAGB/RRAGA + RRAGC/RRAGD.
SKP2 inhibits RRAGB/RRAGA by ubiquitination.
RNF152 inhibits RRAGB/RRAGA by ubiquitination.
WNT1 group (WNT1, WNT2, WNT2B, WNT4, WNT5A, WNT5B, WNT6, WNT7A, WNT7B, WNT10A, WNT10B, WNT11, WNT16) activates the complex of FZD1 group (FZD1, FZD7, FZD2, FZD3, FZD4, FZD8, FZD5, FZD6, FZD9, FZD10) + LRP5/LRP6.
The complex of FZD1 group + LRP5/LRP6 activates DVL1/DVL3/DVL2.
DVL1/DVL3/DVL2 inhibits GSK3B.
GSK3B activates the complex of TSC1/TSC2 + TBC1D7 by phosphorylation.
TNF activates TNFRSF1A.
TNFRSF1A activates IKBKB.
IKBKB inhibits the complex of TSC1/TSC2 + TBC1D7 by phosphorylation.
FZD1 group binds LRP5/LRP6.
DDIT4 activates the complex of TSC1/TSC2 + TBC1D7.
DEPTOR inhibits MTOR.
PTEN inhibits Phosphatidylinositol-3,4,5-trisphosphate by phosphorylation.
Phosphatidylinositol-3,4,5-trisphosphate activates PDPK1.
PDPK1 activates AKT2/AKT3/AKT1 by phosphorylation.
AKT2/AKT3/AKT1 activates CHUK.
AKT2/AKT3/AKT1 inhibits AKT1S1 and the complex of TSC1/TSC2 + TBC1D7 by phosphorylation.
AKT1S1 inhibits RPTOR and MTOR.
CHUK activates MTOR by phosphorylation.
MTOR binds RICTOR.
MTOR activates RHOA/138383971 [RHOA], PRKCA/PRKCB/PRKCG and SGK1 by phosphorylation.
RICTOR binds MAPKAP1 and PRR5L/PRR5.
IGF1/INS activates IGF1R/INSR.
IGF1R/INSR activates GRB2 and IRS1.
GRB2 activates SOS2/SOS1.
SOS2/SOS1 activates HRAS/KRAS/NRAS.
HRAS/KRAS/NRAS activates BRAF/RAF1.
BRAF/RAF1 activates MAP2K1/MAP2K2 by phosphorylation.
MAP2K1/MAP2K2 activates MAPK3/MAPK1 by phosphorylation.
MAPK3/MAPK1 activates RPS6KA3 group (RPS6KA3, RPS6KA6, RPS6KA1, RPS6KA2) by phosphorylation.
MAPK3/MAPK1 inhibits the complex of TSC1/TSC2 + TBC1D7 by phosphorylation.
RPS6KA3 group inhibits the complex of TSC1/TSC2 + TBC1D7 by phosphorylation.
IRS1 activates PIK3CA group (PIK3CA, PIK3CB, PIK3CD, PIK3R2, PIK3R1, 138390622 [PIK3R1_2_3]) by phosphorylation.
PIK3CA group activates Phosphatidylinositol-3,4,5-trisphosphate.
PIK3CA group activates MTOR by phosphorylation.
GRB10 inhibits IGF1R/INSR.
RPS6KB2/RPS6KB1 inhibits IRS1 by phosphorylation.

## Genes
WNT2 (138377275): wingless-type MMTV integration site family, member 2 [K00182]
WNT2B (138390127): wingless-type MMTV integration site family, member 2 [K00182]
WNT4 (138389217): wingless-type MMTV integration site family, member 4 [K00408]
WNT5A (138386943): wingless-type MMTV integration site family, member 5 [K00444]
WNT5B (138396994): wingless-type MMTV integration site family, member 5 [K00444]
WNT6 (138382493): wingless-type MMTV integration site family, member 6 [K00445]
WNT7A (138393252): wingless-type MMTV integration site family, member 7 [K00572]
WNT7B (138396658): wingless-type MMTV integration site family, member 7 [K00572]
PIK3CA (138386476): phosphatidylinositol-4,5-bisphosphate 3-kinase catalytic subunit alpha/beta/delta [K00922; EC 2.7.1.153]
PIK3CB (138386643): phosphatidylinositol-4,5-bisphosphate 3-kinase catalytic subunit alpha/beta/delta [K00922; EC 2.7.1.153]
PIK3CD (138390436): phosphatidylinositol-4,5-bisphosphate 3-kinase catalytic subunit alpha/beta/delta [K00922; EC 2.7.1.153]
PTEN (138375975): phosphatidylinositol-3,4,5-trisphosphate 3-phosphatase and dual-specificity protein phosphatase PTEN [K01110; EC 3.1.3.16, 3.1.3.48, 3.1.3.67]
WNT10A (138382483): wingless-type MMTV integration site family, member 10 [K01357]
WNT10B (138397120): wingless-type MMTV integration site family, member 10 [K01357]
WNT11 (138383987): wingless-type MMTV integration site family, member 11 [K01384]
WNT16 (138377369): wingless-type MMTV integration site family, member 16 [K01558]
ATP6V1A (138386300): V-type H+-transporting ATPase subunit A [K02145; EC 7.1.2.2]
ATP6V1B2 (138393745): V-type H+-transporting ATPase subunit B [K02147]
ATP6V1B1 (138399841): V-type H+-transporting ATPase subunit B [K02147]
ATP6V1C1 (138381708): V-type H+-transporting ATPase subunit C [K02148]
ATP6V1C2 (138399523): V-type H+-transporting ATPase subunit C [K02148]
ATP6V1D (138380690): V-type H+-transporting ATPase subunit D [K02149]
ATP6V1E1 (138397620): V-type H+-transporting ATPase subunit E [K02150]
ATP6V1E2 (138400181): V-type H+-transporting ATPase subunit E [K02150]
ATP6V1F (138377375): V-type H+-transporting ATPase subunit F [K02151]
ATP6V1G3 (138375821): V-type H+-transporting ATPase subunit G [K02152]
ATP6V1G1 (138387516): V-type H+-transporting ATPase subunit G [K02152]
ATP6V1G2 (138395725): V-type H+-transporting ATPase subunit G [K02152]
FZD2 (138391641): frizzled 2 [K02235]
FZD3 (138393701): frizzled 3 [K02329]
DVL1 (138379591): segment polarity protein dishevelled [K02353]
DVL3 (138387989): segment polarity protein dishevelled [K02353]
DVL2 (138391883): segment polarity protein dishevelled [K02353]
FZD4 (138385152): frizzled 4 [K02354]
FZD8 (138375308): frizzled 5/8 [K02375]
FZD5 (138392362): frizzled 5/8 [K02375]
FZD6 (138381705): frizzled 6 [K02376]
FZD1 (138376850): frizzled 1/7 [K02432]
FZD7 (138383664): frizzled 1/7 [K02432]
PIK3R2 (138388382): phosphoinositide-3-kinase regulatory subunit alpha/beta/delta [K02649]
138390622: phosphoinositide-3-kinase regulatory subunit alpha/beta/delta [K02649]
PIK3R1 (138398271): phosphoinositide-3-kinase regulatory subunit alpha/beta/delta [K02649]
PRKCA (138392202): classical protein kinase C alpha type [K02677; EC 2.7.11.13]
HRAS (138384729): GTPase HRas [K02833]
FZD9 (138394421): frizzled 9/10 [K02842]
FZD10 (138401746): frizzled 9/10 [K02842]
LRP5 (138385394): low density lipoprotein receptor-related protein 5/6 [K03068]
LRP6 (138397178): low density lipoprotein receptor-related protein 5/6 [K03068]
GSK3B (138387912): glycogen synthase kinase 3 beta [K03083; EC 2.7.11.26]
SOS2 (138394642): son of sevenless [K03099]
SOS1 (138399764): son of sevenless [K03099]
TNF (138395379): tumor necrosis factor superfamily, member 2 [K03156]
TNFRSF1A (138397212): tumor necrosis factor receptor superfamily member 1A [K03158]
WNT1 (138397380): wingless-type MMTV integration site family, member 1 [K03209]
EIF4B (138397503): translation initiation factor 4B [K03258]
SKP2 (138398096): F-box and leucine-rich repeat protein 1 (S-phase kinase-associated protein 2) [K03875]
GRB2 (138392224): growth factor receptor-bound protein 2 [K04364]
BRAF (138377615): B-Raf proto-oncogene serine/threonine-protein kinase [K04365; EC 2.7.11.1]
RAF1 (138392974): RAF proto-oncogene serine/threonine-protein kinase [K04366; EC 2.7.11.1]
MAP2K1 (138392142): mitogen-activated protein kinase kinase 1 [K04368; EC 2.7.12.2]
MAP2K2 (138390757): mitogen-activated protein kinase kinase 2 [K04369; EC 2.7.12.2]
LAMTOR3 (138393937): ragulator complex protein LAMTOR3 [K04370]
MAPK3 (138394041): mitogen-activated protein kinase 1/3 [K04371; EC 2.7.11.24]
MAPK1 (138401920): mitogen-activated protein kinase 1/3 [K04371; EC 2.7.11.24]
RPS6KA3 (138378742): ribosomal protein S6 kinase alpha-1/2/3/6 [K04373; EC 2.7.11.1]
RPS6KA6 (138379078): ribosomal protein S6 kinase alpha-1/2/3/6 [K04373; EC 2.7.11.1]
RPS6KA1 (138390530): ribosomal protein S6 kinase alpha-1/2/3/6 [K04373; EC 2.7.11.1]
RPS6KA2 (138395196): ribosomal protein S6 kinase alpha-1/2/3/6 [K04373; EC 2.7.11.1]
AKT2 (138374757): RAC serine/threonine-protein kinase [K04456; EC 2.7.11.1]
AKT3 (138393399): RAC serine/threonine-protein kinase [K04456; EC 2.7.11.1]
AKT1 (138396936): RAC serine/threonine-protein kinase [K04456; EC 2.7.11.1]
CHUK (138376631): inhibitor of nuclear factor kappa-B kinase subunit alpha [K04467; EC 2.7.11.10]
138383971: Ras homolog gene family, member A [K04513]
RHOA (138388160): Ras homolog gene family, member A [K04513]
INS (138385441): insulin [K04526]
INSR (138390475): insulin receptor [K04527; EC 2.7.10.1]
RPS6KB2 (138384686): ribosomal protein S6 kinase beta [K04688; EC 2.7.11.1]
RPS6KB1 (138392048): ribosomal protein S6 kinase beta [K04688; EC 2.7.11.1]
IGF1R (138381495): insulin-like growth factor 1 receptor [K05087; EC 2.7.10.1]
IGF1 (138397492): insulin-like growth factor 1 [K05459]
PDPK1 (138394731): 3-phosphoinositide dependent protein kinase-1 [K06276; EC 2.7.11.1]
SLC3A2 (138385324): solute carrier family 3, member 2 [K06519]
PRKAA2 (138390661): 5'-AMP-activated protein kinase, catalytic alpha subunit [K07198; EC 2.7.11.31]
PRKAA1 (138397851): 5'-AMP-activated protein kinase, catalytic alpha subunit [K07198; EC 2.7.11.31]
MTOR (138390449): serine/threonine-protein kinase mTOR [K07203; EC 2.7.11.1]
RPTOR (138392266): regulatory associated protein of mTOR [K07204]
EIF4EBP1 (138393787): eukaryotic translation initiation factor 4E binding protein 1 [K07205]
TSC1 (138388540): tuberous sclerosis 1 [K07206]
TSC2 (138394746): tuberous sclerosis 2 [K07207]
RHEB (138376899): Ras homolog enriched in brain [K07208]
IKBKB (138393648): inhibitor of nuclear factor kappa-B kinase subunit beta [K07209; EC 2.7.11.10]
STK11 (138391361): serine/threonine-protein kinase 11 [K07298; EC 2.7.11.1]
KRAS (138397627): GTPase KRas [K07827]
NRAS (138390105): GTPase NRas [K07828]
MLST8 (138394376): target of rapamycin complex subunit LST8 [K08266]
RICTOR (138397945): rapamycin-insensitive companion of mTOR [K08267]
ULK2 (138392428): serine/threonine-protein kinase ULK2 [K08269; EC 2.7.11.1]
DDIT4 (138376098): DNA-damage-inducible transcript 4 [K08270]
STRADA (138392192): STE20-related kinase adapter protein alpha [K08271]
CAB39 (138381810): calcium binding protein 39 [K08272]
CAB39L (138382984): calcium binding protein 39 [K08272]
CLIP1 (138401911): CAP-Gly domain-containing linker protein 1 [K10421]
TELO2 (138394761): telomere length regulation protein [K11137]
SGK1 (138395169): serum/glucocorticoid-regulated kinase 1 [K13302; EC 2.7.11.1]
SLC7A5 (138402116): solute carrier family 7 (L-type amino acid transporter), member 5 [K13780]
SEC13 (138387042): protein transport protein SEC13 [K14004]
SLC38A9 (138397892): solute carrier family 38 (sodium-coupled neutral amino acid transporter), member 9 [K14995]
RNF152 (138383250): E3 ubiquitin-protein ligase RNF152 [K15705; EC 2.3.2.27]
LPIN2 (138383489): phosphatidate phosphatase LPIN [K15728; EC 3.1.3.4]
LPIN1 (138400199): phosphatidate phosphatase LPIN [K15728; EC 3.1.3.4]
LPIN3 (138400620): phosphatidate phosphatase LPIN [K15728; EC 3.1.3.4]
IRS1 (138387509): insulin receptor substrate 1 [K16172]
AKT1S1 (138374773): proline-rich AKT1 substrate 1 [K16184]
RRAGB (138379159): Ras-related GTP-binding protein A/B [K16185]
RRAGA (138387290): Ras-related GTP-binding protein A/B [K16185]
RRAGC (138389394): Ras-related GTP-binding protein C/D [K16186]
RRAGD (138395230): Ras-related GTP-binding protein C/D [K16186]
STRADB (138383700): STE20-related kinase adapter protein beta [K17532]
PRKCB (138394202): classical protein kinase C beta type [K19662; EC 2.7.11.13]
PRKCG (138374514): classical protein kinase C gamma type [K19663; EC 2.7.11.13]
GRB10 (138377577): growth factor receptor-bound protein 10 [K20064]
SESN2 (138389292): sestrin 2 [K20394]
TBC1D7 (138398725): TBC1 domain family member 7 [K20396]
LAMTOR1 (138385182): ragulator complex protein LAMTOR1 [K20397]
LAMTOR2 (138389925): ragulator complex protein LAMTOR2 [K20398]
LAMTOR4 (138394194): ragulator complex protein LAMTOR4 [K20399]
FNIP1 (138392866): folliculin-interacting protein 1 [K20400]
FNIP2 (138399159): folliculin-interacting protein 2 [K20401]
DEPTOR (138381657): DEP domain-containing mTOR-interacting protein [K20402]
TTI1 (138400595): TELO2-interacting protein 1 [K20403]
DEPDC5 (138401825): SEA/GATOR complex protein SEA1/DEPDC5 [K20404]
NPRL2 (138388191): nitrogen permease regulator 2 [K20405]
NPRL3 (138394792): nitrogen permease regulator 3 [K20406]
MIOS (138376886): SEA/GATOR complex protein SEA4/MIOS [K20407]
WDR24 (138394416): SEA/GATOR complex protein SEA2/WDR24 [K20408]
138373727: SEA/GATOR complex protein SEA3/WDR59 [K20409]
MAPKAP1 (138388494): target of rapamycin complex 2 subunit MAPKAP1/AVO1 [K20410]
PRR5L (138384343): proline-rich protein 5 [K20411]
PRR5 (138397616): proline-rich protein 5 [K20411]
ULK1 (138401796): serine/threonine-protein kinase ULK1 [K21357; EC 2.7.11.1]
CASTOR1 (138401671): cytosolic arginine sensor for mTORC1 subunit 1 [K23080]
CASTOR2 (138394148): cytosolic arginine sensor for mTORC1 subunit 2 [K23081]
